MapMan bin: Protein translocation > nucleus > nucleocytoplasmic transport > nuclear pore complex (NPC) > central subcomplex > nucleoporin (NUP98)
Species: Lotus japonicus
Database: MapMan bin assignment (PLAZA 5.0)
Identifier: 23.5.1.1.6.1
Parent bin: Protein translocation > nucleus > nucleocytoplasmic transport > nuclear pore complex (NPC) > central subcomplex

Genes assigned to this bin (1):
- Lj5g0019010
